Organism: Daucus carota
Source: MapMan bin assignment (PLAZA 5.0)

Genes assigned to this bin (2):
- DCAR_024456
- DCAR_024698

MapMan bin: RNA processing > organelle machinery > pre-mRNA splicing > plastidial RNA splicing > group-II intron splicing > CRS2-CAF splicing factor complexes > component CAF
Identifier: 16.11.4.1.1.9.2
Parent bin: RNA processing > organelle machinery > pre-mRNA splicing > plastidial RNA splicing > group-II intron splicing > CRS2-CAF splicing factor complexes
